fwgem Scytosiphon promiscuus MALE: inosine-5'-phosphate biosynthesis I
Organism: Scytosiphon promiscuus
4 reactions and 7 genes.

reaction | equation | compartment | EC | gene rule | PMID
IMPCYCLOHYDROLASE-RXN: IMP 1,2-hydrolase (decyclizing) | IMP + H2O ⇌ 5-formamido-1-(5-phospho-D-ribosyl)-imidazole-4-carboxamide | cytosol | - | S_promiscuus_M_contig10_1029_1 | -
AICARTRANSFORM-RXN: 10-Formyltetrahydrofolate:5'-phosphoribosyl-5-amino-4- | an N10-formyltetrahydrofolate + 5-amino-1-(5-phospho-D-ribosyl)imidazole-4-carboxamide ⇌ a tetrahydrofolate + 5-formamido-1-(5-phospho-D-ribosyl)-imidazole-4-carboxamide | cytosol | - | S_promiscuus_M_contig10_1029_1 | -
SAICARSYN-RXN: 1-(5-Phosphoribosyl)-5-amino-4-carboxyimidazole:L-aspartate ligase | ATP + 5-amino-1-(5-phospho-D-ribosyl)imidazole-4-carboxylate + L-aspartate → H+ + ADP + phosphate + 5'-phosphoribosyl-4-(N-succinocarboxamide)-5-aminoimidazole | cytosol | - | (S_promiscuus_M_contig9_18841_1) or (S_promiscuus_M_contig1_323_1) | -
AICARSYN-RXN: 1-(5'-Phosphoribosyl)-5-amino-4-(N-succinocarboxamide)-imidazole | 5'-phosphoribosyl-4-(N-succinocarboxamide)-5-aminoimidazole → fumarate + 5-amino-1-(5-phospho-D-ribosyl)imidazole-4-carboxamide | cytosol | - | (S_promiscuus_M_contig10_890_1) or (S_promiscuus_M_contig5_14778_1) or (S_promiscuus_M_contig5_14777_1) or (S_promiscuus_M_contig5_14776_1) | -

Genes: S_promiscuus_M_contig10_890_1, S_promiscuus_M_contig5_14778_1, S_promiscuus_M_contig5_14777_1, S_promiscuus_M_contig5_14776_1, S_promiscuus_M_contig10_1029_1, S_promiscuus_M_contig9_18841_1, S_promiscuus_M_contig1_323_1